Lipoprotein biosynthesis (signal peptide cleavage) in Spirosoma linguale DSM 74

Class: Protein modification. Proteins placed by automatic annotation (unreviewed entries).

Other members. Genes: lspA (Slin_5729, D2QSB2)
